Organism: Pseudotamlana carrageenivorans. Proteins placed by automatic annotation (unreviewed entries).

Sub-pathway: 2-oxobutanoate from L-threonine
Step 1 of 1: threonine ammonia-lyase (EC 4.3.1.19). Genes: ilvA (C1A40_09530, A0A2I7SIF7)
  L-threonine = 2-oxobutanoate + NH4(+) [RHEA:22108]

Sub-pathway: L-isoleucine from 2-oxobutanoate
Step 1 of 4: acetolactate synthase (EC 2.2.1.6). Genes: ilvN (C1A40_09520, A0A2I7SIG6), ilvB (C1A40_09515, A0A2I7SN27)
  2 pyruvate + H(+) = (2S)-2-acetolactate + CO2 [RHEA:25249]
Step 2 of 4: ketol-acid reductoisomerase (NADP(+)) (EC 1.1.1.86); ketol-acid reductoisomerase [NAD(P)(+)] (EC 1.1.1.383). Genes: ilvC (C1A40_09525, A0A2I7SIH1)
  (2R)-2,3-dihydroxy-3-methylbutanoate + NADP(+) = (2S)-2-acetolactate + NADPH + H(+) [RHEA:22068]
  (2R,3R)-2,3-dihydroxy-3-methylpentanoate + NADP(+) = (S)-2-ethyl-2-hydroxy-3-oxobutanoate + NADPH + H(+) [RHEA:13493]
Step 3 of 4: dihydroxy-acid dehydratase (EC 4.2.1.9). Genes: ilvD (C1A40_09510, A0A2I7SID8)
  (2R,3R)-2,3-dihydroxy-3-methylpentanoate = (S)-3-methyl-2-oxopentanoate + H2O [RHEA:27694]
  (2R)-2,3-dihydroxy-3-methylbutanoate = 3-methyl-2-oxobutanoate + H2O [RHEA:24809]
Step 4 of 4: branched-chain-amino-acid transaminase (EC 2.6.1.42). Genes: C1A40_16355 (A0A2I7SLY9)
  L-isoleucine + 2-oxoglutarate = (S)-3-methyl-2-oxopentanoate + L-glutamate [RHEA:24801]
  L-valine + 2-oxoglutarate = 3-methyl-2-oxobutanoate + L-glutamate [RHEA:24813]
  L-leucine + 2-oxoglutarate = 4-methyl-2-oxopentanoate + L-glutamate [RHEA:18321]

Pathway: L-isoleucine biosynthesis (amino-acid biosynthesis) in Pseudotamlana carrageenivorans.
